Organism: Mus musculus (translated from human by orthology)
Evidence: text mining, prediction, high-throughput screens or automatic expansion of pathway diagrams; not curated as such by hand

Text-mined or predicted regulation:
E2f1 (Transcription factor E2F1) regulates transcription of [this gene product] [PAZAR, DoRothEA confidence D; PMID 21310950]
Gata2 (Endothelial transcription factor GATA-2) regulates transcription of [this gene product] [PAZAR, DoRothEA confidence D; PMID 21808000]
Transcription factors without a cited paper, each regulates transcription of [this gene product]: Cebpa, Ctcf, Egr1, Esr1, Gata3, Hnf4a, Stat1, Tfap2c [PAZAR, DoRothEA confidence D]; Foxa1, Sox2 [ARACNe-GTEx, PAZAR, DoRothEA confidence D]

Target: Ncmap
Identifier: Q99JS0
Protein name: Noncompact myelin-associated protein